# ABC transporters - Vreelandella alkaliphila
KEGG pathway halk02010
Organism: Vreelandella alkaliphila (Prokaryotes > Bacteria > other Gammaproteobacteria > Vreelandella)
Genes are placed on KEGG's reference pathway by orthology. The organism may not use every step.
Class: Environmental Information Processing > Membrane transport

The ATP-binding cassette (ABC) transporters form one of the largest known protein families, and are widespread in bacteria, archaea, and eukaryotes. They couple ATP hydrolysis to active transport of a wide variety of substrates such as ions, sugars, lipids, sterols, peptides, proteins, and drugs. The structure of a prokaryotic ABC transporter usually consists of three components; typically two integral membrane proteins each having six transmembrane segments, two peripheral proteins that bind and hydrolyze ATP, and a periplasmic (or lipoprotein) substrate-binding protein. Many of the genes for the three components form operons as in fact observed in many bacterial and archaeal genomes. On the other hand, in a typical eukaryotic ABC transporter, the membrane spanning protein and the ATP-binding protein are fused, forming a multi-domain protein with the membrane-spanning domain (MSD) and the nucleotide-binding domain (NBD).

Interactions and regulation (reference wiring, genes placed by orthology)
- Sulfate/Thiosulfate is linked to the complex of CUU95_00155 [cysA] + cysW + cysT + CUU95_00140 [cysP] (relation type not given).
- Orthophosphate is linked to the complex of pstB/CUU95_17830 [pstB] + pstA + pstC/CUU95_06335 [pstC] + CUU95_06340 [pstS]/CUU95_17845 [pstS] (relation type not given).
- Tungstate is linked to the complex of CUU95_13025 [tupC] + CUU95_13030 [tupB] + CUU95_13020 [tupA] (relation type not given).
- L-Glutamine is linked to the complex of glnQ/CUU95_05995 [glnQ] + CUU95_02205 [glnP]/CUU95_05990 [glnP] + CUU95_02210 [glnH]/CUU95_05985 [glnH] (relation type not given).
- Orthophosphoric monoester is linked to the complex of phnC + phnE + CUU95_04460 [phnD]/CUU95_06845 [phnD] (relation type not given).
- 4-Amino-5-hydroxymethyl-2-methylpyrimidine/N-Formyl-4-amino-5-aminomethyl-2-methylpyrimidine is linked to CUU95_15600 [thiY] (relation type not given).
- Fe3+ is linked to the complex of CUU95_08145 [afuC]/CUU95_08705 [afuC]/CUU95_09265 [afuC] + CUU95_08150 [afuB]/CUU95_08710 [afuB]/CUU95_09270 [afuB] + CUU95_08140 [afuA]/CUU95_08715 [afuA]/CUU95_09260 [afuA] (relation type not given).
- Molybdate is linked to the complex of CUU95_10130 [modC] + modB + modA (relation type not given).
- L-Amino acid is linked to the complex of CUU95_06860 [aapP] + CUU95_06865 [aapM] + CUU95_06870 [aapQ] + CUU95_06875 [aapJ]/CUU95_06880 [aapJ] (relation type not given).
- Putrescine is linked to the complex of CUU95_00250 [potI] + CUU95_00260 [potG] + CUU95_00265 [potF] + CUU95_00255 [potH] (relation type not given).
- L-Arginine/L-Ornithine is linked to the complex of CUU95_11800 [aotP] + CUU95_11795 [aotQ] + CUU95_11790 [aotM] + CUU95_11785 [aotJ]/CUU95_15515 [aotJ] (relation type not given).
- S-Methyl-L-cysteine is linked to the complex of CUU95_08950 [yxeO] + CUU95_08945 [yxeN] + CUU95_08940 [yxeM] (relation type not given).
- Maltose/Maltodextrin is linked to the complex of CUU95_17255 [malK]/CUU95_17295 [malK] + CUU95_17195 [malG] + CUU95_17190 [malF] + CUU95_17185 [malE] (relation type not given).
- Betaine/Choline/L-Proline is linked to the complex of CUU95_10705 [proV] + CUU95_10700 [proW] + CUU95_10695 [proX]/CUU95_12930 [proX]/CUU95_14420 [proX] (relation type not given).
- Betaine/Choline/L-Proline is linked to the complex of CUU95_15760 [opuA] + CUU95_15755 [opuBD]/CUU95_15765 [opuBD] + CUU95_15770 [opuC] (relation type not given).
- Galactose oligosaccharide/Cyclomaltodextrin/Maltodextrin is linked to CUU95_17255 [malK]/CUU95_17295 [malK] (relation type not given).
- L-Valine/L-Leucine/L-Isoleucine is linked to the complex of CUU95_05090 [livF]/CUU95_14060 [livF] + CUU95_05085 [livG]/CUU95_14055 [livG] + CUU95_05100 [livM]/CUU95_14075 [livM] + CUU95_05095 [livH]/CUU95_14070 [livH] + CUU95_05105 [livK]/CUU95_14065 [livK]/CUU95_17700 [livK] (relation type not given).
- Mannitol/D-Sorbitol is linked to CUU95_17255 [malK]/CUU95_17295 [malK] (relation type not given).
- D-Methionine is linked to the complex of metN + CUU95_16215 [metI] + CUU95_16220 [metQ] (relation type not given).
- Urea is linked to the complex of urtE + urtD + urtC + urtB + urtA (relation type not given).
- alpha,alpha-Trehalose/Maltose is linked to the complex of CUU95_17255 [malK]/CUU95_17295 [malK] + CUU95_17285 [thuG] + CUU95_17280 [thuF] + CUU95_01545 [thuE]/CUU95_17275 [thuE] (relation type not given).
- Phospholipid is linked to the complex of CUU95_13400 [mlaF]/CUU95_15720 [mlaF] + CUU95_13405 [mlaE]/CUU95_15715 [mlaE] + CUU95_13415 [mlaC] + mlaD + CUU95_13420 [mlaB] (relation type not given).
- sn-Glycerol 3-phosphate is linked to the complex of CUU95_04650 [ugpC]/CUU95_08765 [ugpC] + CUU95_04645 [ugpE]/CUU95_08750 [ugpE] + CUU95_04640 [ugpA]/CUU95_08755 [ugpA] + CUU95_04635 [ugpB]/CUU95_08760 [ugpB] (relation type not given).
- Glycerol is linked to the complex of CUU95_14395 [glpS] + CUU95_14380 [glpQ] + CUU95_14385 [glpP] + CUU95_14370 [glpV] + CUU95_14390 [glpT] (relation type not given).

Genes
- CUU95_00140: sulfate ABC transporter substrate-binding protein [K02048]
- cysT (CUU95_00145): sulfate ABC transporter permease subunit CysT [K02046]
- cysW (CUU95_00150): sulfate ABC transporter permease subunit CysW [K02047]
- CUU95_00155: sulfate ABC transporter ATP-binding protein [K02045; EC 7.3.2.3]
- CUU95_13020: sulfate transporter [K05772]
- CUU95_13030: ABC transporter permease [K05773]
- CUU95_13025: ABC transporter ATP-binding protein [K06857; EC 7.3.2.6]
- CUU95_15600: ABC transporter substrate-binding protein [K15598]
- modA (CUU95_10120): molybdate ABC transporter substrate-binding protein [K02020]
- modB (CUU95_10125): molybdate ABC transporter permease subunit [K02018]
- CUU95_10130: ABC transporter [K02017; EC 7.3.2.5]
- CUU95_08140: putative 2-aminoethylphosphonate ABC transporter substrate-binding protein [K02012]
- CUU95_08715: Fe(3+) ABC transporter substrate-binding protein [K02012]
- CUU95_09260: Fe(3+) ABC transporter substrate-binding protein [K02012]
- CUU95_08150: putative 2-aminoethylphosphonate ABC transporter permease subunit [K02011]
- CUU95_08710: ABC transporter permease [K02011]
- CUU95_09270: iron ABC transporter permease [K02011]
- CUU95_08145: putative 2-aminoethylphosphonate ABC transporter ATP-binding protein [K02010; EC 7.2.2.7]
- CUU95_08705: ABC transporter ATP-binding protein [K02010; EC 7.2.2.7]
- CUU95_09265: ABC transporter ATP-binding protein [K02010; EC 7.2.2.7]
- CUU95_00265: polyamine ABC transporter substrate-binding protein [K11073]
- CUU95_00250: putrescine ABC transporter permease PotI [K11074]
- CUU95_00255: putrescine ABC transporter permease PotH [K11075]
- CUU95_00260: polyamine ABC transporter ATP-binding protein [K11076; EC 7.6.2.16]
- CUU95_10695: glycine/betaine ABC transporter substrate-binding protein [K02002]
- CUU95_12930: ABC transporter substrate-binding protein [K02002]
- CUU95_14420: glycine/betaine ABC transporter substrate-binding protein [K02002]
- CUU95_10700: ABC transporter permease [K02001]
- CUU95_10705: glycine betaine/L-proline ABC transporter ATP-binding protein [K02000; EC 7.6.2.9]
- CUU95_15770: ABC transporter substrate-binding protein [K05845]
- CUU95_15755: osmoprotectant uptake system permease [K05846]
- CUU95_15765: ABC transporter permease [K05846]
- CUU95_15760: ABC transporter [K05847; EC 7.6.2.9]
- CUU95_17185: maltose/maltodextrin ABC transporter substrate-binding protein MalE [K10108]
- CUU95_17190: maltose ABC transporter permease MalF [K10109]
- CUU95_17195: maltose ABC transporter permease MalG [K10110]
- CUU95_17255: ABC transporter [K10111; EC 7.5.2.-]
- CUU95_17295: ABC transporter ATP-binding protein [K10111; EC 7.5.2.-]
- CUU95_01545: ABC transporter substrate-binding protein [K10236]
- CUU95_17275: ABC transporter substrate-binding protein [K10236]
- CUU95_17280: sugar ABC transporter permease [K10237]
- CUU95_17285: sugar ABC transporter permease [K10238]
- CUU95_13415: toluene tolerance protein [K07323]
- mlaD (CUU95_13410): outer membrane lipid asymmetry maintenance protein MlaD [K02067]
- CUU95_13405: ABC transporter permease [K02066]
- CUU95_15715: ABC transporter permease [K02066]
- CUU95_13420: STAS domain-containing protein [K07122]
- CUU95_13400: phospholipid ABC transporter ATP-binding protein MlaF [K02065]
- CUU95_15720: ABC transporter ATP-binding protein [K02065]
- CUU95_14370: carbohydrate ABC transporter substrate-binding protein [K17321]
- CUU95_14385: sugar ABC transporter permease [K17322]
- CUU95_14380: carbohydrate ABC transporter permease [K17323]
- CUU95_14395: ABC transporter ATP-binding protein [K17324]
- CUU95_14390: ABC transporter ATP-binding protein [K17325]
- CUU95_04635: sn-glycerol-3-phosphate ABC transporter substrate-binding protein UgpB [K05813]
- CUU95_08760: ABC transporter substrate-binding protein [K05813]
- CUU95_04640: sn-glycerol-3-phosphate ABC transporter permease UgpA [K05814]
- CUU95_08755: sugar ABC transporter permease [K05814]
- CUU95_04645: sn-glycerol-3-phosphate ABC transporter permease UgpE [K05815]
- CUU95_08750: ABC transporter permease [K05815]
- CUU95_04650: sn-glycerol-3-phosphate import ATP-binding protein UgpC [K05816; EC 7.6.2.10]
- CUU95_08765: ABC transporter ATP-binding protein [K05816; EC 7.6.2.10]
- CUU95_06340: phosphate ABC transporter substrate-binding protein [K02040]
- CUU95_17845: phosphate-binding protein [K02040]
- CUU95_06335: ABC transporter permease [K02037]
- pstC (CUU95_17840): phosphate ABC transporter permease subunit PstC [K02037]
- pstA (CUU95_06330): phosphate ABC transporter, permease protein PstA [K02038]
- pstA (CUU95_17835): phosphate ABC transporter, permease protein PstA [K02038]
- pstB (CUU95_06325): phosphate ABC transporter ATP-binding protein [K02036; EC 7.3.2.1]
- CUU95_17830: phosphate ABC transporter ATP-binding protein [K02036; EC 7.3.2.1]
- CUU95_04460: phosphate/phosphite/phosphonate ABC transporter substrate-binding protein [K02044]
- CUU95_06845: phosphate/phosphite/phosphonate ABC transporter substrate-binding protein [K02044]
- phnE (CUU95_04445): phosphonate ABC transporter, permease protein PhnE [K02042]
- phnE (CUU95_04450): phosphonate ABC transporter, permease protein PhnE [K02042]
- phnE (CUU95_06830): phosphonate ABC transporter, permease protein PhnE [K02042]
- phnE (CUU95_06835): phosphonate ABC transporter, permease protein PhnE [K02042]
- phnC (CUU95_04455): phosphonate ABC transporter ATP-binding protein [K02041; EC 7.3.2.2]
- phnC (CUU95_06840): phosphonate ABC transporter ATP-binding protein [K02041; EC 7.3.2.2]
- CUU95_02210: glutamine ABC transporter substrate-binding protein GlnH [K10036]
- CUU95_05985: amino acid ABC transporter substrate-binding protein [K10036]
- CUU95_02205: glutamine ABC transporter permease GlnP [K10037]
- CUU95_05990: nickel transporter [K10037]
- glnQ (CUU95_02200): glutamine ABC transporter ATP-binding protein [K10038; EC 7.4.2.1]
- CUU95_05995: amino acid ABC transporter ATP-binding protein [K10038; EC 7.4.2.1]
- CUU95_06875: amino acid ABC transporter substrate-binding protein [K09969]
- CUU95_06880: amino acid ABC transporter substrate-binding protein [K09969]
- CUU95_06870: amino acid ABC transporter permease [K09970]
- CUU95_06865: amino acid ABC transporter permease [K09971]
- CUU95_06860: amino acid ABC transporter ATP-binding protein [K09972; EC 7.4.2.1]
- CUU95_08940: amino acid ABC transporter substrate-binding protein [K16961]
- CUU95_08945: amino acid ABC transporter permease [K16962]
- CUU95_08950: amino acid ABC transporter ATP-binding protein [K16963]
- CUU95_11785: nickel transporter [K10022]
- CUU95_15515: nickel transporter [K10022]
- CUU95_11790: amino acid ABC transporter permease [K10023]
- CUU95_11795: ABC transporter [K10024]
- CUU95_11800: histidine/lysine/arginine/ornithine ABC transporter ATP-binding protein [K10025; EC 7.4.2.1]
- CUU95_05105: amino acid ABC transporter substrate-binding protein [K01999]
- CUU95_14065: ABC transporter permease [K01999]
- CUU95_17700: ABC transporter permease [K01999]
- CUU95_05095: branched-chain amino acid ABC transporter permease [K01997]
- CUU95_14070: branched-chain amino acid ABC transporter permease [K01997]
- CUU95_05100: branched-chain amino acid ABC transporter permease [K01998]
- CUU95_14075: branched-chain amino acid ABC transporter permease [K01998]
- CUU95_05085: ABC transporter ATP-binding protein [K01995]
- CUU95_14055: ABC transporter ATP-binding protein [K01995]
- CUU95_05090: ABC transporter ATP-binding protein [K01996]
- CUU95_14060: ABC transporter ATP-binding protein [K01996]
- CUU95_16220: MetQ/NlpA family lipoprotein [K02073]
- CUU95_16215: ABC transporter permease [K02072]
- metN (CUU95_16210): methionine ABC transporter ATP-binding protein [K02071]
- urtA (CUU95_07030): urea ABC transporter substrate-binding protein [K11959]
- urtB (CUU95_07035): urea ABC transporter permease subunit UrtB [K11960]
- urtC (CUU95_07040): urea ABC transporter permease subunit UrtC [K11961]
- urtD (CUU95_07045): urea ABC transporter ATP-binding protein UrtD [K11962]
- urtE (CUU95_07050): urea ABC transporter ATP-binding subunit UrtE [K11963]
- CUU95_15670: ABC transporter substrate-binding protein [K13893]
